MapMan bin: Multi-process regulation > phosphatidylinositol and inositol phosphate system > biosynthesis > phosphatidylinositol kinase activities > phosphatidylinositol 3-phosphate 5-kinase (FAB1)
Species: Dioscorea dumetorum
Database: MapMan bin assignment (PLAZA 5.0)
Identifier: 27.5.1.4.4
Parent bin: Multi-process regulation > phosphatidylinositol and inositol phosphate system > biosynthesis > phosphatidylinositol kinase activities

Genes assigned to this bin (6):
DDU467G0012 DDU539G0031 DDU550G0536 DDU550G0792 DDU699G0015 DDU879G0223
